Pathway: Sesquiterpenoid and triterpenoid biosynthesis - Juglans regia (English walnut)
KEGG pathway jre00909
Organism: Juglans regia (English walnut) (Eukaryotes > Plants > Eudicots > Walnut family)
Genes are placed on KEGG's reference pathway by orthology. The organism may not use every step.
Class: Metabolism > Metabolism of terpenoids and polyketides

Reactions
* trans,trans-Farnesyl diphosphate => Presqualene diphosphate. 2 trans,trans-Farnesyl diphosphate <=> Diphosphate + Presqualene diphosphate (R00702, EC 2.5.1.21). Catalysed by farnesyl-diphosphate farnesyltransferase: 108986986, 109006527.
* Presqualene diphosphate => Squalene. Presqualene diphosphate + NADPH + H+ <=> Diphosphate + Squalene + NADP+ (R02872, EC 2.5.1.21). Catalysed by farnesyl-diphosphate farnesyltransferase: 108986986, 109006527.
* Squalene => (S)-2,3-Epoxysqualene. Squalene + Oxygen + [Reduced NADPH---hemoprotein reductase] <=> (S)-2,3-Epoxysqualene + [Oxidized NADPH---hemoprotein reductase] + H2O (R02874, EC 1.14.14.17). Catalysed by squalene monooxygenase: 108983035, 108987866, 108989032, 109001142, 109003433, 109013467, 109022319, 118346317.
* (S)-2,3-Epoxysqualene <=> Lupeol (R06466, EC 5.4.99.41). Catalysed by lupeol synthase: 108989535, 108989538, 108989546, 108993024, 108993142, 108993143, 108993144, 118343676.
* (S)-2,3-Epoxysqualene <=> beta-Amyrin (R06469, EC 5.4.99.39). Catalysed by beta-amyrin synthase: 108989601, 109004270.
* trans,trans-Farnesyl diphosphate => (-)-Germacrene D. trans,trans-Farnesyl diphosphate <=> (-)-Germacrene D + Diphosphate (R07648, EC 4.2.3.75). Catalysed by (-)-germacrene D synthase: synthase-like, 108999402, 118344170.
* trans,trans-Farnesyl diphosphate => Nerolidol. trans,trans-Farnesyl diphosphate + H2O <=> Nerolidol + Diphosphate (R08374, EC 4.2.3.48). Catalysed by (3S,6E)-nerolidol synthase: 108979322, 108979323, 108989344, 109004686, 109004723, 109007398, 109013445.
* trans,trans-Farnesyl diphosphate => alpha-Farnesene. trans,trans-Farnesyl diphosphate <=> alpha-Farnesene + Diphosphate (R08696, EC 4.2.3.46). Catalysed by alpha-farnesene synthase: 109006431, 109006432, 109006436, 109006437, 109011554.
* (2E,6E)-Farnesol => 2-trans,6-trans-Farnesal. (2E,6E)-Farnesol + NAD+ <=> 2-trans,6-trans-Farnesal + NADH + H+ (R10412, EC 1.1.1.354). Catalysed by NAD+-dependent farnesol dehydrogenase: 108987634.

Other genes on the map
* 108992229: (-)-germacrene
* synthase: [EC:4.2.3.75]
* 109010554: (-)-germacrene
* 109012609: (-)-germacrene
* 109013556: (-)-germacrene
* 109013565: (-)-germacrene
* 109013659: (-)-germacrene
* 109013675: (-)-germacrene
* 109013682: (-)-germacrene
* 109013691: (-)-germacrene
* 109013694: (-)-germacrene
* 109014299: (-)-germacrene
* 109018572: (-)-germacrene
* 109021034: (-)-germacrene
